Organism: Vibrio albus. Proteins placed by automatic annotation (unreviewed entries).

Member: 6-carboxytetrahydropterin synthase (EC 4.1.2.50). Genes: queD (DI392_05305, A0A2U3BCK4)
  7,8-dihydroneopterin 3'-triphosphate + H2O = 6-carboxy-5,6,7,8-tetrahydropterin + triphosphate + acetaldehyde + 2 H(+) [RHEA:27966]
Member: 7-carboxy-7-deazaguanine synthase (EC 4.3.99.3). Genes: queE (DI392_05300, A0A2U3BCP7)
  6-carboxy-5,6,7,8-tetrahydropterin + H(+) = 7-carboxy-7-carbaguanine + NH4(+) [RHEA:27974]
Member: 7-cyano-7-deazaguanine synthase (EC 6.3.4.20). Genes: queC (DI392_08025, A0A2U3BBL3)
  7-carboxy-7-carbaguanine + NH4(+) + 2 ATP = 7-cyano-7-carbaguanine + 2 AMP + 2 diphosphate + 2 H(+) [RHEA:27982]

Pathway: 7-cyano-7-deazaguanine biosynthesis (purine metabolism) in Vibrio albus.
